Pathway: Cell cycle - Caulobacter - Yoonia rhodophyticola
KEGG pathway yrh04112
Organism: Yoonia rhodophyticola (Prokaryotes > Bacteria > Alphaproteobacteria > Yoonia)
Genes are placed on KEGG's reference pathway by orthology. The organism may not use every step.
Only part of this genome's gene assignments is listed here.
Class: Cellular Processes > Cell growth and death

Cell cycle progression of Caulobacter crescentus is implemented by an elaborate transcriptional regulatory network. During the life cycle, Caulobacter divides asymmetrically producing two distinct cell types with specialized development programs. The sessile stalked cell immediately initiates a new round of division cycle, whereas the motile swarmer cell remains in the G1 phase for a defined interval before differentiating into the stalked cell and entering into the S phase. The division process is centered around three master regulator proteins, DnaA, GcrA, and CtrA. DnaA and GcrA together drive the synthesis of proteins needed to complete DNA replication. CtrA controls the transcription of a diverse group of genes, which are required for essential morphological, metabolic, and cell cycle events.

## Genes
- lon (AABB31_13740): ATP-dependent Lon protease [K01338; EC 3.4.21.53]
- dnaA (AABB31_03580): chromosomal replication initiator protein [K02313]
- ftsZ (AABB31_18055): cell division protein FtsZ [K03531]
- clpX (AABB31_17890): ATP-dependent Clp protease ATP-binding subunit ClpX [K03544]
- ftsW (AABB31_18115): peptidoglycan glycosyltransferase [K03588; EC 2.4.99.28]
- ftsA (AABB31_18060): cell division protein FtsA [K03590]
- rseP (AABB31_01435): regulator of sigma E protease [K11749; EC 3.4.24.-]
- rseP (AABB31_15895): regulator of sigma E protease [K11749; EC 3.4.24.-]
- AABB31_15110: histidine phosphotransferase family protein [K13588]
